External stimuli response > light > UV-A/blue light > zeitlupe-mediated photoperception > substrate adaptor of regulatory SCF ubiquitin ligase (ADO)
Lotus japonicus, MapMan bin assignment (MapMan store resource 543)

Identifier: 26.1.2.3.1
Parent bin: External stimuli response > light > UV-A/blue light > zeitlupe-mediated photoperception

Genes assigned to this bin (2):
- lotjagi4g1v0457700
- lotjagi6g1v0240900
